Target: Tut7
Organism: Rattus norvegicus (translated from human by orthology)
Evidence: text mining, prediction, high-throughput screens or automatic expansion of pathway diagrams; not curated as such by hand
Identifier: A0A8I6GE00

Text-mined or predicted regulation:
1. Transcription factors without a cited paper, each regulates transcription of Tut7: A0A8I5ZMQ8, Egr1, Fos, Foxa1, Foxp1, Gata2, Gata3, Hnf4a, Tfap2c [PAZAR, DoRothEA confidence D]; Elk1 [HOCOMOCO, ReMap, DoRothEA confidence C]; Ets1 [HOCOMOCO, PAZAR, DoRothEA confidence C]